Paraburkholderia_fungorum_MAG_05_testmultiplegenomes (TheMEMOLab/SalmonMicrobialGenomeAtlas_SMGA): Glyoxylate and dicarboxylate metabolism
Organism: Paraburkholderia fungorum
19 reactions and 60 genes.

reaction | equation | compartment | EC | gene rule | PMID
3HBCOAOX: (R)-3-Hydroxybutanoyl-CoA:NADP+ oxidoreductase | (R)-3-hydroxybutanoyl-CoA(4-) + NADP+ <=> Acetoacetyl-CoA + H+ + NADPH | cytosol | - | Paraburkholderia_fungorum_MAG_05__testmultiplegenomes.RAST.CDS.8982 or Paraburkholderia_fungorum_MAG_05__testmultiplegenomes.RAST.CDS.8055 or Paraburkholderia_fungorum_MAG_05__testmultiplegenomes.RAST.CDS.7649 | -
GLFRDO: glu-L[c]:ferredoxin oxidoreductase (transaminating) | Oxidized ferredoxin + 2 L-glutamate <=> 2-Oxoglutarate + Reduced ferredoxin + L-glutamine | cytosol | - | Paraburkholderia_fungorum_MAG_05__testmultiplegenomes.RAST.CDS.4871 | -
GLXS: Glyoxylate synthase, reversible | CoA + H+ + L-malate <=> Acetyl-CoA + glyoxylate + H2O | cytosol | - | (Paraburkholderia_fungorum_MAG_05__testmultiplegenomes.RAST.CDS.8898 or Paraburkholderia_fungorum_MAG_05__testmultiplegenomes.RAST.CDS.9627) or Paraburkholderia_fungorum_MAG_05__testmultiplegenomes.RAST.CDS.765 | -
MCAL: (3S)-3-Carboxy-3-hydroxypropanoyl-CoA glyoxylate-lyase | Malyl-CoA (iSO783) <=> Acetyl-CoA + glyoxylate + H+ | cytosol | - | Paraburkholderia_fungorum_MAG_05__testmultiplegenomes.RAST.CDS.6458 | -
GLXCL: glyoxalate carboligase | 2 glyoxylate + H+ => 2-Hydroxy-3-oxopropanoate + CO2 | cytosol | 4.1.1.47 | Paraburkholderia_fungorum_MAG_05__testmultiplegenomes.RAST.CDS.486 | -
HPYRI: hydroxypyruvate isomerase | 3-hydroxypyruvate <=> 2-Hydroxy-3-oxopropanoate | cytosol | 5.3.1.22 | Paraburkholderia_fungorum_MAG_05__testmultiplegenomes.RAST.CDS.487 | -
TRSAR: tartronate semialdehyde reductase irreversible | 2-Hydroxy-3-oxopropanoate + H+ + NADH => D-glycerate + NAD+ | cytosol | - | Paraburkholderia_fungorum_MAG_05__testmultiplegenomes.RAST.CDS.7845 or Paraburkholderia_fungorum_MAG_05__testmultiplegenomes.RAST.CDS.1685 or Paraburkholderia_fungorum_MAG_05__testmultiplegenomes.RAST.CDS.488 or Paraburkholderia_fungorum_MAG_05__testmultiplegenomes.RAST.CDS.6026 or Paraburkholderia_fungorum_MAG_05__testmultiplegenomes.RAST.CDS.9718 | -
TARCGLYL: (R,R)-tartrate carboxy-lyase (D-glycerate-forming) | H+ + L-tartrate <=> CO2 + D-glycerate | cytosol | - | Paraburkholderia_fungorum_MAG_05__testmultiplegenomes.RAST.CDS.5101 | -
TRSARry: tartronate semialdehyde reductase, NADP | 2-Hydroxy-3-oxopropanoate + H+ + NADPH <=> D-glycerate + NADP+ | cytosol | - | Paraburkholderia_fungorum_MAG_05__testmultiplegenomes.RAST.CDS.488 or Paraburkholderia_fungorum_MAG_05__testmultiplegenomes.RAST.CDS.6026 or Paraburkholderia_fungorum_MAG_05__testmultiplegenomes.RAST.CDS.9718 or Paraburkholderia_fungorum_MAG_05__testmultiplegenomes.RAST.CDS.7845 or Paraburkholderia_fungorum_MAG_05__testmultiplegenomes.RAST.CDS.1685 | -
GLXO1: Glyoxylate Oxidase | glyoxylate + H2O + NAD+ => 2 H+ + NADH + oxalate(2-) | cytosol | - | Paraburkholderia_fungorum_MAG_05__testmultiplegenomes.RAST.CDS.3706 or Paraburkholderia_fungorum_MAG_05__testmultiplegenomes.RAST.CDS.4095 or Paraburkholderia_fungorum_MAG_05__testmultiplegenomes.RAST.CDS.3984 or Paraburkholderia_fungorum_MAG_05__testmultiplegenomes.RAST.CDS.8875 or Paraburkholderia_fungorum_MAG_05__testmultiplegenomes.RAST.CDS.9469 or Paraburkholderia_fungorum_MAG_05__testmultiplegenomes.RAST.CDS.5611 or Paraburkholderia_fungorum_MAG_05__testmultiplegenomes.RAST.CDS.851 or Paraburkholderia_fungorum_MAG_05__testmultiplegenomes.RAST.CDS.7555 or Paraburkholderia_fungorum_MAG_05__testmultiplegenomes.RAST.CDS.1349 or Paraburkholderia_fungorum_MAG_05__testmultiplegenomes.RAST.CDS.7078 or Paraburkholderia_fungorum_MAG_05__testmultiplegenomes.RAST.CDS.9015 or Paraburkholderia_fungorum_MAG_05__testmultiplegenomes.RAST.CDS.7493 or Paraburkholderia_fungorum_MAG_05__testmultiplegenomes.RAST.CDS.6796 or Paraburkholderia_fungorum_MAG_05__testmultiplegenomes.RAST.CDS.5939 or Paraburkholderia_fungorum_MAG_05__testmultiplegenomes.RAST.CDS.8157 or Paraburkholderia_fungorum_MAG_05__testmultiplegenomes.RAST.CDS.8172 or Paraburkholderia_fungorum_MAG_05__testmultiplegenomes.RAST.CDS.1691 or Paraburkholderia_fungorum_MAG_05__testmultiplegenomes.RAST.CDS.4783 or Paraburkholderia_fungorum_MAG_05__testmultiplegenomes.RAST.CDS.1497 | -
FORMCOAT: Formyl-CoA transferase | formyl-CoA(4-) + H+ + oxalate(2-) => Formate + oxalyl-CoA | cytosol | - | Paraburkholderia_fungorum_MAG_05__testmultiplegenomes.RAST.CDS.6325 or Paraburkholderia_fungorum_MAG_05__testmultiplegenomes.RAST.CDS.3699 | -
FDH: Formate Dehydrogenase | Formate + NAD+ => CO2 + NADH | cytosol | 1.2.1.2 | Paraburkholderia_fungorum_MAG_05__testmultiplegenomes.RAST.CDS.4197 or Paraburkholderia_fungorum_MAG_05__testmultiplegenomes.RAST.CDS.4196 or (Paraburkholderia_fungorum_MAG_05__testmultiplegenomes.RAST.CDS.7743 or Paraburkholderia_fungorum_MAG_05__testmultiplegenomes.RAST.CDS.8421) or Paraburkholderia_fungorum_MAG_05__testmultiplegenomes.RAST.CDS.4194 or (Paraburkholderia_fungorum_MAG_05__testmultiplegenomes.RAST.CDS.9772 or Paraburkholderia_fungorum_MAG_05__testmultiplegenomes.RAST.CDS.5397 or Paraburkholderia_fungorum_MAG_05__testmultiplegenomes.RAST.CDS.2473 or Paraburkholderia_fungorum_MAG_05__testmultiplegenomes.RAST.CDS.9607) or (Paraburkholderia_fungorum_MAG_05__testmultiplegenomes.RAST.CDS.7746 or Paraburkholderia_fungorum_MAG_05__testmultiplegenomes.RAST.CDS.7745) or Paraburkholderia_fungorum_MAG_05__testmultiplegenomes.RAST.CDS.4195 or Paraburkholderia_fungorum_MAG_05__testmultiplegenomes.RAST.CDS.7744 | -
GLYCLTDx: Glycolate dehydrogenase (NAD) | glyoxylate + H+ + NADH => glycolate + NAD+ | cytosol | 1.1.1.26, 1.1.1.29, 1.1.1.79 | Paraburkholderia_fungorum_MAG_05__testmultiplegenomes.RAST.CDS.4394 | -
GLYCTO1: Glycolate oxidase | glycolate + O2 => glyoxylate + Hydrogen peroxide | cytosol | 1.1.3.15 | Paraburkholderia_fungorum_MAG_05__testmultiplegenomes.RAST.CDS.8894 or Paraburkholderia_fungorum_MAG_05__testmultiplegenomes.RAST.CDS.6248 | -
GLYCLTDy: Glycolate Dehydrogenase (NADP) | glyoxylate + H+ + NADPH => glycolate + NADP+ | cytosol | 1.1.1.79 | Paraburkholderia_fungorum_MAG_05__testmultiplegenomes.RAST.CDS.4394 or Paraburkholderia_fungorum_MAG_05__testmultiplegenomes.RAST.CDS.4394 | -
GLYCTO2: Glycolate oxidase | glycolate + Ubiquinone-8 => glyoxylate + Ubiquinol-8 | cytosol | - | (Paraburkholderia_fungorum_MAG_05__testmultiplegenomes.RAST.CDS.6250 or Paraburkholderia_fungorum_MAG_05__testmultiplegenomes.RAST.CDS.8896) and (Paraburkholderia_fungorum_MAG_05__testmultiplegenomes.RAST.CDS.6248 or Paraburkholderia_fungorum_MAG_05__testmultiplegenomes.RAST.CDS.8894) and (Paraburkholderia_fungorum_MAG_05__testmultiplegenomes.RAST.CDS.8895 or Paraburkholderia_fungorum_MAG_05__testmultiplegenomes.RAST.CDS.6249) | -
GLYCTO3: Glycolate oxidase | glycolate + Menaquinone 8 => glyoxylate + Menaquinol 8 | cytosol | - | (Paraburkholderia_fungorum_MAG_05__testmultiplegenomes.RAST.CDS.6248 or Paraburkholderia_fungorum_MAG_05__testmultiplegenomes.RAST.CDS.8894) and (Paraburkholderia_fungorum_MAG_05__testmultiplegenomes.RAST.CDS.8896 or Paraburkholderia_fungorum_MAG_05__testmultiplegenomes.RAST.CDS.6250) and (Paraburkholderia_fungorum_MAG_05__testmultiplegenomes.RAST.CDS.6249 or Paraburkholderia_fungorum_MAG_05__testmultiplegenomes.RAST.CDS.8895) | -
GLYCTO4: Glycolate oxidase | 2-Demethylmenaquinone 8 + glycolate => 2-Demethylmenaquinol 8 + glyoxylate | cytosol | - | (Paraburkholderia_fungorum_MAG_05__testmultiplegenomes.RAST.CDS.8895 or Paraburkholderia_fungorum_MAG_05__testmultiplegenomes.RAST.CDS.6249) and (Paraburkholderia_fungorum_MAG_05__testmultiplegenomes.RAST.CDS.8896 or Paraburkholderia_fungorum_MAG_05__testmultiplegenomes.RAST.CDS.6250) and (Paraburkholderia_fungorum_MAG_05__testmultiplegenomes.RAST.CDS.8894 or Paraburkholderia_fungorum_MAG_05__testmultiplegenomes.RAST.CDS.6248) | -
PGLYCP: Phosphoglycolate Phosphatase | 2-phosphonatoglycolate(3-) + H2O => glycolate + phosphate | cytosol | 3.1.3.18 | Paraburkholderia_fungorum_MAG_05__testmultiplegenomes.RAST.CDS.1059 or Paraburkholderia_fungorum_MAG_05__testmultiplegenomes.RAST.CDS.4200 or Paraburkholderia_fungorum_MAG_05__testmultiplegenomes.RAST.CDS.4200 or Paraburkholderia_fungorum_MAG_05__testmultiplegenomes.RAST.CDS.4403 | -